L-homocysteine biosynthesis in Oleiphilus messinensis

Class: Amino-acid biosynthesis. Proteins placed by automatic annotation (unreviewed entries).

Sub-pathway: L-homocysteine from S-adenosyl-L-homocysteine
Step 1 of 1: adenosylhomocysteinase (EC 3.13.2.1). Genes: ahcY (OLMES_1713, A0A1Y0I5M4)
  S-adenosyl-L-homocysteine + H2O = L-homocysteine + adenosine [RHEA:21708]
